Pathway: Natural killer cell mediated cytotoxicity - Gorilla gorilla gorilla (western lowland gorilla)
KEGG pathway ggo04650
Organism: Gorilla gorilla gorilla (western lowland gorilla) (Eukaryotes > Animals > Mammals > Primates)
Projected from a reference pathway through KEGG orthologs, so not all of it need apply to this organism.
Class: Organismal Systems > Immune system

## Interactions and regulation (reference wiring, genes placed by orthology)
  Key: -> activation, -| inhibition, => induced expression, =| repressed expression, --- binding, -+- dissociation, ..> indirect effect, -/- lost interaction, ... state change.
  the complex of KLRD1 + KLRC1 -> PTPN6; PTPN11
  PTPN11 -| VAV2/VAV3/VAV1; LCP2; LAT/LAT2 (dephosphorylation)
  LCP2 -> GRB2
  GRB2 -> SOS1/SOS2
  SOS1/SOS2 -> HRAS/KRAS/NRAS
  HRAS/KRAS/NRAS -> BRAF/RAF1/ARAF
  BRAF/RAF1/ARAF -> MAP2K1/MAP2K2 (phosphorylation)
  MAP2K1/MAP2K2 -> MAPK3/MAPK1 (phosphorylation)
  MAPK3/MAPK1 ..> TNF; CSF2; IFNG
  IFNG -> IFNGR1/IFNGR2; IFNAR1 group (IFNAR1, IFNAR2, IFNGR1, IFNGR2)
  IFNGR1/IFNGR2 ..> FAS
  IFNAR1 group ..> TNFSF10
  TNFSF10 -> TNFRSF10B/TNFRSF10A
  VAV2/VAV3/VAV1 -> RAC1/RAC2/RAC3
  RAC1/RAC2/RAC3 -> PAK1
  PAK1 -> MAP2K1/MAP2K2 (phosphorylation)
  LAT/LAT2 -> GRB2
  PTPN6 -| VAV2/VAV3/VAV1; LCP2; LAT/LAT2 (dephosphorylation)
  ICAM1/ICAM2 -> the complex of ITGAL + ITGB2
  ICAM1/ICAM2 -> the complex of ITGB2 + ITGAL
  the complex of ITGB2 + ITGAL -> PTK2B; VAV2/VAV3/VAV1
  PTK2B -> RAC1/RAC2/RAC3
  LCK -> TYROBP (phosphorylation)
  TYROBP -> ZAP70; SYK
  TYROBP --- the complex of KLRD1 + 101128183 [KLRC2_3]; NCR2
  SYK -> PIK3CA group (PIK3CA, PIK3CD, PIK3CB, PIK3R3, PIK3R1, PIK3R2); SHC1 group (SHC1, SHC2, SHC3, SHC4)
  SYK -> LCP2; LAT/LAT2; LAT (phosphorylation)
  SHC1 group -> GRB2
  PIK3CA group -> RAC1/RAC2/RAC3
  LAT -> GRB2; PLCG1/PLCG2
  ZAP70 -> PIK3CA group; SHC1 group
  ZAP70 -> LCP2; LAT/LAT2; LAT (phosphorylation)
  SH3BP2 --- VAV2/VAV3/VAV1; PLCG1/PLCG2
  PLCG1/PLCG2 -> VAV2/VAV3/VAV1
  101133851 [IGH] group (101133851 [IGH], 109023154 [IGH], 109023156 [IGH], 115930553 [IGH], 115930559 [IGH]) -> 101129837 [FCGR3]/101143892 [FCGR3]
  FYN -> TYROBP; FCER1G; CD247 (phosphorylation)
  CD247 -> ZAP70; SYK
  CD247 --- NCR1; 101129837 [FCGR3]/101143892 [FCGR3]; NCR3
  FCER1G -> ZAP70; SYK
  FCER1G --- NCR1; 101129837 [FCGR3]/101143892 [FCGR3]; NCR3
  RAET1E -> KLRK1/101125514 [KLRK1]
  101144699 [MIC] -> KLRK1/101125514 [KLRK1]
  ULBP1 group (ULBP1, ULBP3, 101140030 [ULBP], 115934969 [ULBP]) -> KLRK1/101125514 [KLRK1]
  CD48 -> CD244
  CD244 -> SH2D1A; LAT
  SH2D1A -> FYN
  FYN -> CD244 (phosphorylation)
  PPP3CB group (PPP3CB, PPP3CA, PPP3CC, PPP3R2, PPP3R1) -> NFATC2/NFATC1 (dephosphorylation)
  NFATC2/NFATC1 ..> TNF; CSF2
  IFNG group (IFNG, IFNA21, IFNA6, IFNA2, IFNA8, IFNB1, 101138981 [IFNA], 101139336 [IFNA], 101139713 [IFNA], 101140412 [IFNA], 101141543 [IFNA], 101142673 [IFNA], 115935827 [IFNA], 115935828 [IFNA], 115935829 [IFNA], 115935831 [IFNA], 115935832 [IFNA], 115935833 [IFNA], 115935834 [IFNA], 134756937 [IFNA]) -> IFNAR1 group
  FASLG -> FAS
  GZMB -> CASP3; BID

## Genes
  PIK3CA (101143811): phosphatidylinositol 4,5-bisphosphate 3-kinase catalytic subunit alpha isoform [K00922; EC 2.7.1.153]
  PIK3CD (101146434): phosphatidylinositol 4,5-bisphosphate 3-kinase catalytic subunit delta isoform isoform X1 [K00922; EC 2.7.1.153]
  PIK3CB (101152123): phosphatidylinositol 4,5-bisphosphate 3-kinase catalytic subunit beta isoform [K00922; EC 2.7.1.153]
  PLCG1 (101135199): 1-phosphatidylinositol 4,5-bisphosphate phosphodiesterase gamma-1 isoform X1 [K01116; EC 3.1.4.11]
  GZMB (101133374): granzyme B isoform X1 [K01353; EC 3.4.21.79]
  CASP3 (101126742): caspase-3 isoform X1 [K02187; EC 3.4.22.56]
  PIK3R3 (101129336): phosphatidylinositol 3-kinase regulatory subunit gamma isoform X1 [K02649]
  PIK3R1 (101130978): phosphatidylinositol 3-kinase regulatory subunit alpha isoform X2 [K02649]
  PIK3R2 (101135298): phosphatidylinositol 3-kinase regulatory subunit beta [K02649]
  PRKCA (101124828): protein kinase [K02677; EC 2.7.11.13]
  HRAS (101136425): GTPase HRas isoform X1 [K02833]
  SOS1 (101130824): son of sevenless homolog 1 isoform X1 [K03099]
  SOS2 (101137539): son of sevenless homolog 2 [K03099]
  TNF (129534132): tumor necrosis factor [K03156]
  PPP3CB (101132713): serine/threonine-protein phosphatase 2B catalytic subunit beta isoform isoform X1 [K04348; EC 3.1.3.16]
  PPP3CA (101144930): serine/threonine-protein phosphatase 2B catalytic subunit alpha isoform isoform X1 [K04348; EC 3.1.3.16]
  PPP3CC (101146305): serine/threonine-protein phosphatase 2B catalytic subunit gamma isoform isoform X1 [K04348; EC 3.1.3.16]
  GRB2 (101133976): growth factor receptor-bound protein 2 [K04364]
  BRAF (101145098): serine/threonine-protein kinase B-raf isoform X1 [K04365; EC 2.7.11.1]
  RAF1 (101136454): RAF proto-oncogene serine/threonine-protein kinase isoform X3 [K04366; EC 2.7.11.1]
  MAP2K1 (101132391): dual specificity mitogen-activated protein kinase kinase 1 isoform X1 [K04368; EC 2.7.12.2]
  MAP2K2 (101126885): dual specificity mitogen-activated protein kinase kinase 2 [K04369; EC 2.7.12.2]
  MAPK3 (101135988): LOW QUALITY PROTEIN: mitogen-activated protein kinase 3 [K04371; EC 2.7.11.24]
  MAPK1 (101140164): mitogen-activated protein kinase 1 [K04371; EC 2.7.11.24]
  FASLG (101137781): tumor necrosis factor ligand superfamily member 6 isoform X1 [K04389]
  FAS (101152441): tumor necrosis factor receptor superfamily member 6 isoform X3 [K04390]
  RAC1 (101135430): ras-related C3 botulinum toxin substrate 1 [K04392]
  PAK1 (101138276): serine/threonine-protein kinase PAK 1 isoform X1 [K04409; EC 2.7.11.1]
  NFATC1 (101147593): nuclear factor of activated T-cells, cytoplasmic 1 isoform X1 [K04446]
  NFATC1 (115931411): nuclear factor of activated T-cells, cytoplasmic 1 isoform X1 [K04446]
  IFNG (101151755): interferon gamma [K04687]
  TNFSF10 (101130096): tumor necrosis factor ligand superfamily member 10 isoform X1 [K04721]
  TNFRSF10B (101141415): tumor necrosis factor receptor superfamily member 10B [K04722]
  TNFRSF10A (101146659): tumor necrosis factor receptor superfamily member 10A [K04722]
  BID (101142032): BH3-interacting domain death agonist [K04726]
  IFNAR1 (101141158): interferon alpha/beta receptor 1 [K05130]
  IFNAR2 (101140784): interferon alpha/beta receptor 2 isoform X1 [K05131]
  IFNGR1 (101150227): interferon gamma receptor 1 isoform X1 [K05132]
  IFNGR2 (101144355): interferon gamma receptor 2 [K05133]
  IFNA21 (101137870): interferon alpha-21 [K05414]
  101138981: interferon alpha-17 [K05414]
  101139336: interferon alpha-16 [K05414]
  101139713: interferon alpha-14 [K05414]
  101140412: interferon alpha-5 [K05414]
  IFNA6 (101141176): interferon alpha-6 [K05414]
  101141543: interferon alpha-1/13 [K05414]
  IFNA2 (101141916): interferon alpha-2 [K05414]
  IFNA8 (101142301): interferon alpha-8 [K05414]
  101142673: interferon alpha-1/13 [K05414]
  115935827: interferon alpha-4 [K05414]
  115935828: interferon alpha-7 [K05414]
  115935829: interferon alpha-4-like [K05414]
  115935831: interferon alpha-16-like [K05414]
  115935832: interferon alpha-7 [K05414]
  115935833: interferon alpha-7 [K05414]
  115935834: interferon alpha-7 [K05414]
  134756937: interferon alpha [K05414]
  IFNB1 (101137136): interferon beta [K05415]
  CSF2 (101133274): granulocyte-macrophage colony-stimulating factor [K05427]
  PTPN6 (101137792): tyrosine-protein phosphatase non-receptor type 6 isoform X2 [K05697; EC 3.1.3.48]
  FYN (101143006): tyrosine-protein kinase Fyn isoform X1 [K05703; EC 2.7.10.2]
  ITGAL (101139540): integrin alpha-L [K05718]
  VAV2 (101124128): guanine nucleotide exchange factor VAV2 isoform X1 [K05730]
  VAV3 (101139851): guanine nucleotide exchange factor VAV3 isoform X1 [K05730]
  VAV1 (101142265): proto-oncogene vav isoform X1 [K05730]
  SYK (101138129): tyrosine-protein kinase SYK isoform X1 [K05855; EC 2.7.10.2]
  LCK (101151112): tyrosine-protein kinase Lck isoform X2 [K05856; EC 2.7.10.2]
  PLCG2 (101133643): 1-phosphatidylinositol 4,5-bisphosphate phosphodiesterase gamma-2 [K05859; EC 3.1.4.11]
  PTK2B (101135800): protein-tyrosine kinase 2-beta isoform X1 [K05871; EC 2.7.10.2]
  PPP3R2 (101144871): calcineurin subunit [K06268]
  PPP3R1 (115933538): calcineurin subunit [K06268]
  SHC1 (101136424): SHC-transforming protein 1 isoform X3 [K06279]
  CD247 (101133929): T-cell surface glycoprotein CD3 zeta chain isoform X1 [K06453]
  101129837: low affinity immunoglobulin gamma Fc region receptor III-B isoform X3 [K06463]
  101143892: low affinity immunoglobulin gamma Fc region receptor III-A isoform X1 [K06463]
  ITGB2 (101142773): integrin beta-2 [K06464]
  CD48 (101141570): CD48 antigen isoform X2 [K06479]
  ICAM1 (101127502): intercellular adhesion molecule 1 precursor [K06490]
  KLRD1 (101124666): natural killer cells antigen CD94 isoform X2 [K06516]
  ICAM2 (101130366): intercellular adhesion molecule 2 precursor [K06523]
  KLRC1 (101127319): NKG2-A/NKG2-B type II integral membrane protein isoform X1 [K06541]
  CD244 (101145866): natural killer cell receptor 2B4 [K06582]
  101125514: NKG2-D type II integral membrane protein [K06728]
  KLRK1 (101126945): NKG2-D type II integral membrane protein [K06728]
  NCR1 (101135193): natural cytotoxicity triggering receptor 1 isoform X1 [K06741]
  NCR2 (101125933): natural cytotoxicity triggering receptor 2 isoform X1 [K06742]
  NCR3 (129534136): natural cytotoxicity triggering receptor 3 [K06743]
  101133851: putative V-set and immunoglobulin domain-containing-like protein IGHV1OR21-1 [K06856]
  109023154: immunoglobulin heavy chain [K06856]
  109023156: putative V-set and immunoglobulin domain-containing-like protein IGHV4OR15-8 [K06856]
  115930553: uncharacterized protein LOC115930553 [K06856]
  115930559: uncharacterized protein LOC115930559 [K06856]
  PTPN11 (101133729): tyrosine-protein phosphatase non-receptor type 11 isoform X1 [K07293; EC 3.1.3.48]
  ZAP70 (101139136): tyrosine-protein kinase ZAP-70 [K07360; EC 2.7.10.2]
  LCP2 (101135535): lymphocyte cytosolic protein 2 isoform X1 [K07361]
  LAT (101138805): linker for activation of T-cells family member 1 isoform X1 [K07362]
  PRF1 (101141935): perforin-1 isoform X2 [K07818]
  KRAS (101144039): GTPase KRas isoform X1 [K07827]
  NRAS (101146562): GTPase NRas [K07828]
  RAC2 (101141534): ras-related C3 botulinum toxin substrate 2 isoform X1 [K07860]
  RAC3 (129533953): ras-related C3 botulinum toxin substrate 3 isoform X1 [K07861]
  FCER1G (101125858): high affinity immunoglobulin epsilon receptor subunit gamma [K07983]
  SH3BP2 (101146957): SH3-domain binding protein 2 [K07984]
  101144699: MHC class I-related protein [K07985]
  ULBP1 (101133424): UL16 binding protein [K07986]
  ULBP3 (101134479): UL16 binding protein [K07986]
  101140030: UL16 binding protein [K07986]
  115934969: UL16 binding protein [K07986]
  RAET1E (101132678): retinoic acid early transcript 1 [K07987]
  SH2D1A (101136405): SH2 domain-containing protein 1A [K07990]
  TYROBP (101125697): TYRO protein tyrosine kinase binding protein [K07992]
  ARAF (101134493): serine/threonine-protein kinase A-Raf [K08845; EC 2.7.11.1]
  NFATC2 (101131247): nuclear factor of activated T-cells, cytoplasmic 2 isoform X1 [K17332]
  SHC2 (101129046): SHC-transforming protein 2 [K17447]
  SHC3 (101127418): SHC-transforming protein 3 isoform X2 [K17448]
  SHC4 (101154420): SHC-transforming protein 4 [K17449]
  PRKCB (101150691): protein kinase [K19662; EC 2.7.11.13]
  PRKCG (101139074): protein kinase [K19663; EC 2.7.11.13]
  101128183: NKG2-C type II integral membrane protein isoform X1 [K24233]
  LAT2 (101152656): linker for activation of T-cells family member 2 [K26356]
